Protein modification > S-nitrosylation > S-nitrosoglutathione reductase (GSNOR)
Fragaria vesca, MapMan bin assignment (PLAZA 5.0)

Identifier: 18.7.1
Parent bin: Protein modification > S-nitrosylation

Genes assigned to this bin (1):
- FvH4_2g20240
